Clusters of the STRING functional association network
Organism: Trichodesmium erythraeum
Each line gives the genes, then the name.

Tery_0615 (PFAM: response regulator receiveR ATP-binding region, ATPase-like hist); Tery_0661 (PFAM: adenylyl cyclase class-3/4/guanylyl cyclase response regulator r); Tery_0662 (PFAM: adenylyl cyclase class-3/4/guanylyl cyclase response regulator r); Tery_1418 (GAF sensor hybrid histidine kinase); Tery_2417 (KEGG: ana:all0661 adenylate cyclase); Tery_2534 (PFAM: cyclic nucleotide-binding ATP-binding region, ATPase-like histid); Tery_2729 (PFAM: adenylyl cyclase class-3/4/guanylyl cyclase response regulator r); Tery_3155 (PFAM: adenylyl cyclase class-3/4/guanylyl cyclase response regulator r); Tery_3412 (PFAM: adenylyl cyclase class-3/4/guanylyl cyclase response regulator r); Tery_4154 (Periplasmic sensor hybrid histidine kinase); Tery_4155 (PFAM: response regulator receiveR ATP-binding region, ATPase-like hist) -> Cache domain, and His Kinase A (phosphoacceptor) domain
Tery_0662 (PFAM: adenylyl cyclase class-3/4/guanylyl cyclase response regulator r); Tery_1418 (GAF sensor hybrid histidine kinase); Tery_2417 (KEGG: ana:all0661 adenylate cyclase); Tery_2729 (PFAM: adenylyl cyclase class-3/4/guanylyl cyclase response regulator r); Tery_3412 (PFAM: adenylyl cyclase class-3/4/guanylyl cyclase response regulator r); Tery_4154 (Periplasmic sensor hybrid histidine kinase) -> Periplasmic sensor-like domain superfamily, and PAS fold-4
Tery_0717 (PFAM: response regulator receiver); Tery_1470 (KEGG: ava:Ava_3226 multi-sensor signal transduction histidine kinase); Tery_3164 (Two component transcriptional regulator, winged helix family); Tery_4025 (PFAM: regulatory protein, LuxR response regulator receiver); Tery_4749 (Multi-sensor signal transduction histidine kinase) -> Signal transduction response regulator, C-terminal effector, and Phytochrome chromophore attachment domain
Tery_1669 (PFAM: ATP-binding region, ATPase-like histidine kinase A-like CHASE); Tery_2499 (TIGRFAM: diguanylate cyclase); Tery_3395 (PFAM: response regulator receiver); Tery_3575 (PFAM: GAF ATP-binding region, ATPase-like histidine kinase A-like); Tery_3576 (Histidine kinase); Tery_3971 (Putative GAF sensor protein) -> Mixed, incl. EAL domain, and GAF domain
Tery_0608 (Response regulator receiver protein); Tery_0714 (CheA signal transduction histidine kinases); Tery_0715 (PFAM: GAF chemotaxis sensory transducer); Tery_0716 (PFAM: CheW-like protein); Tery_0718 (Response regulator receiver protein); Tery_2347 (Putative CheA signal transduction histidine kinases); Tery_3244 (Putative CheA signal transduction histidine kinases); Tery_3246 (PFAM: histidine kinase, HAMP region chemotaxis sensory transducer); Tery_3247 (PFAM: CheW-like protein); Tery_3248 (PFAM: response regulator receiver); Tery_3990 (PFAM: response regulator receiver); Tery_4224 (CheA signal transduction histidine kinases); Tery_4225 (PFAM: CheW-like protein); cheB (Response regulator receiver modulated CheB methylesterase); Tery_4228 (PFAM: MCP methyltransferase, CheR-type) -> Mixed, incl. CheW-like domain, and Transducer
Tery_2347 (Putative CheA signal transduction histidine kinases); Tery_3244 (Putative CheA signal transduction histidine kinases); Tery_3246 (PFAM: histidine kinase, HAMP region chemotaxis sensory transducer); Tery_3247 (PFAM: CheW-like protein); Tery_3248 (PFAM: response regulator receiver); Tery_3990 (PFAM: response regulator receiver); Tery_4224 (CheA signal transduction histidine kinases); Tery_4225 (PFAM: CheW-like protein); cheB (Response regulator receiver modulated CheB methylesterase); Tery_4228 (PFAM: MCP methyltransferase, CheR-type) -> Bacterial chemotaxis, and CheW-like domain
Tery_3244 (Putative CheA signal transduction histidine kinases); Tery_3246 (PFAM: histidine kinase, HAMP region chemotaxis sensory transducer); Tery_3247 (PFAM: CheW-like protein); Tery_3248 (PFAM: response regulator receiver); Tery_3990 (PFAM: response regulator receiver) -> CheW-like domain, and Transducer
Tery_2347 (Putative CheA signal transduction histidine kinases); Tery_4224 (CheA signal transduction histidine kinases); Tery_4225 (PFAM: CheW-like protein); cheB (Response regulator receiver modulated CheB methylesterase); Tery_4228 (PFAM: MCP methyltransferase, CheR-type) -> Bacterial chemotaxis
rpsO (SSU ribosomal protein S15P); rplL (LSU ribosomal protein L12P); rplJ (LSU ribosomal protein L10P); rplA (LSU ribosomal protein L1P); rplS (LSU ribosomal protein L19P); rpsD (SSU ribosomal protein S4P); rpsL (SSU ribosomal protein S12P); rpsG (SSU ribosomal protein S7P); fusA1 (Translation elongation factor 2 (EF-2/EF-G)); tuf (Translation elongation factor 1A (EF-1A/EF-Tu)); rpsJ (SSU ribosomal protein S10P); rpmF (TIGRFAM: ribosomal protein L32); tsf (Translation elongation factor Ts (EF-Ts)); rpsB (PFAM: ribosomal protein S2); efp (Translation elongation factor P (EF-P)); rplI (LSU ribosomal protein L9P); Tery_1733 (PFAM: peptidase S1 and S6, chymotrypsin/Hap); rpmI (PFAM: ribosomal protein L35); rplT (LSU ribosomal protein L20P); rpsP (PFAM: ribosomal protein S16); Tery_2771 (TIGRFAM: small GTP-binding protein); rpsT (SSU ribosomal protein S20P); rpmE (LSU ribosomal protein L31P); rpsI (PFAM: ribosomal protein S9); rplM (LSU ribosomal protein L13P); rplQ (PFAM: ribosomal protein L17); rpsK (SSU ribosomal protein S11P); rpsM (SSU ribosomal protein S13P); rpmJ (PFAM: ribosomal protein L36); infA (Bacterial translation initiation factor 1 (bIF-1)); rplO (LSU ribosomal protein L15P); rpsE (SSU ribosomal protein S5P); rplR (LSU ribosomal protein L18P); rplF (LSU ribosomal protein L6P); rpsH (SSU ribosomal protein S8P); rplE (LSU ribosomal protein L5P); rplX (LSU ribosomal protein L24P); rplN (LSU ribosomal protein L14P); rpsQ (SSU ribosomal protein S17P); rpmC (PFAM: ribosomal protein L29); rplP (LSU ribosomal protein L16P); rpsC (SSU ribosomal protein S3P); rplV (LSU ribosomal protein L22P); rpsS (SSU ribosomal protein S19P); rplB (LSU ribosomal protein L2P); rplW (LSU ribosomal protein L23P); rplD (LSU ribosomal protein L4P); rplC (LSU ribosomal protein L3P); rpmA (PFAM: ribosomal protein L27); rplU (LSU ribosomal protein L21P); rpsN (SSU ribosomal protein S14P); Tery_3283 (PFAM: ribosomal protein L25); rpmG (PFAM: ribosomal protein L33); rpsR (SSU ribosomal protein S18P); rpsF (SSU ribosomal protein S6P); infB (Bacterial translation initiation factor 2 (bIF-2)); rpmB (PFAM: ribosomal protein L28); rpmH (PFAM: ribosomal protein L34) -> Structural constituent of ribosome
Tery_0608 (Response regulator receiver protein); Tery_0714 (CheA signal transduction histidine kinases); Tery_0715 (PFAM: GAF chemotaxis sensory transducer); Tery_0716 (PFAM: CheW-like protein); Tery_0718 (Response regulator receiver protein) -> Signal transduction response regulator, heterocyst pattern formation, PatA, and CheW-like domain
Tery_0202 (Putative transcriptional regulator); Tery_0203 (PAS/PAC sensor signal transduction histidine kinase); Tery_2107 (PFAM: protein of unknown function RIO1 protein kinase); Tery_2108 (PFAM: GAF ATP-binding region, ATPase-like histidine kinase A-like); Tery_4188 (PFAM: extracellular solute-binding protein, family 1); Tery_4189 (Periplasmic sensor signal transduction histidine kinase) -> Mixed, incl. Double Cache domain 1, and Bacterial extracellular solute-binding protein
Tery_0400 (PFAM: adenylyl cyclase class-3/4/guanylyl cyclase GAF Tetratricopeptid); Tery_0647 (PFAM: adenylyl cyclase class-3/4/guanylyl cyclase GAF); folE (PFAM: GTP cyclohydrolase I); Tery_1037 (PFAM: cyclic nucleotide-binding); Tery_1233 (PFAM: GAF); Tery_1557 (Transcriptional regulator, Crp/Fnr family); Tery_1865 (PFAM: beta-lactamase-like); Tery_1986 (PFAM: adenylyl cyclase class-3/4/guanylyl cyclase CHASE2); Tery_2023 (Transcriptional regulator, Crp/Fnr family); Tery_2653 ((p)ppGpp synthetase I, SpoT/RelA); Tery_2731 (PFAM: adenylate cyclase); Tery_2865 (KEGG: ava:Ava_2117 beta-lactamase-like); Tery_2905 (PFAM: cyclic nucleotide-binding); Tery_3999 (PFAM: adenylyl cyclase class-3/4/guanylyl cyclase response regulator r); Tery_4585 (PFAM: adenylyl cyclase class-3/4/guanylyl cyclase CHASE2); folE-2 (PFAM: GTP cyclohydrolase I); Tery_4637 (PFAM: beta-lactamase-like); Tery_4902 (KEGG: ava:Ava_2898 hypothetical protein); Tery_4943 (PFAM: tRNA--hydroxylase); Tery_4944 (PFAM: cyclic nucleotide-binding Ion transport protein Ion transport 2) -> Mixed, incl. Cyclic nucleotide-monophosphate binding domain, and Adenylyl cyclase class-3/4/guanylyl cyclase
Tery_0400 (PFAM: adenylyl cyclase class-3/4/guanylyl cyclase GAF Tetratricopeptid); Tery_0647 (PFAM: adenylyl cyclase class-3/4/guanylyl cyclase GAF); folE (PFAM: GTP cyclohydrolase I); Tery_1233 (PFAM: GAF); Tery_1865 (PFAM: beta-lactamase-like); Tery_1986 (PFAM: adenylyl cyclase class-3/4/guanylyl cyclase CHASE2); Tery_2653 ((p)ppGpp synthetase I, SpoT/RelA); Tery_2865 (KEGG: ava:Ava_2117 beta-lactamase-like); Tery_3999 (PFAM: adenylyl cyclase class-3/4/guanylyl cyclase response regulator r); Tery_4585 (PFAM: adenylyl cyclase class-3/4/guanylyl cyclase CHASE2); folE-2 (PFAM: GTP cyclohydrolase I); Tery_4637 (PFAM: beta-lactamase-like) -> Mixed, incl. Cyclic nucleotide metabolic process, and GTP cyclohydrolase I
Tery_0647 (PFAM: adenylyl cyclase class-3/4/guanylyl cyclase GAF); folE (PFAM: GTP cyclohydrolase I); Tery_2653 ((p)ppGpp synthetase I, SpoT/RelA); Tery_3999 (PFAM: adenylyl cyclase class-3/4/guanylyl cyclase response regulator r); folE-2 (PFAM: GTP cyclohydrolase I) -> GTP cyclohydrolase I, and TGS-like
rpsO (SSU ribosomal protein S15P); rplL (LSU ribosomal protein L12P); rplJ (LSU ribosomal protein L10P); rplA (LSU ribosomal protein L1P); rplS (LSU ribosomal protein L19P); rpsD (SSU ribosomal protein S4P); rpsL (SSU ribosomal protein S12P); rpsG (SSU ribosomal protein S7P); rpsJ (SSU ribosomal protein S10P); rpmF (TIGRFAM: ribosomal protein L32); rpsB (PFAM: ribosomal protein S2); efp (Translation elongation factor P (EF-P)); rplI (LSU ribosomal protein L9P); rpmI (PFAM: ribosomal protein L35); rplT (LSU ribosomal protein L20P); rpsP (PFAM: ribosomal protein S16); rpsT (SSU ribosomal protein S20P); rpmE (LSU ribosomal protein L31P); rpsI (PFAM: ribosomal protein S9); rplM (LSU ribosomal protein L13P); rplQ (PFAM: ribosomal protein L17); rpsK (SSU ribosomal protein S11P); rpsM (SSU ribosomal protein S13P); rpmJ (PFAM: ribosomal protein L36); infA (Bacterial translation initiation factor 1 (bIF-1)); rplO (LSU ribosomal protein L15P); rpsE (SSU ribosomal protein S5P); rplR (LSU ribosomal protein L18P); rplF (LSU ribosomal protein L6P); rpsH (SSU ribosomal protein S8P); rplE (LSU ribosomal protein L5P); rplX (LSU ribosomal protein L24P); rplN (LSU ribosomal protein L14P); rpsQ (SSU ribosomal protein S17P); rpmC (PFAM: ribosomal protein L29); rplP (LSU ribosomal protein L16P); rpsC (SSU ribosomal protein S3P); rplV (LSU ribosomal protein L22P); rpsS (SSU ribosomal protein S19P); rplB (LSU ribosomal protein L2P); rplW (LSU ribosomal protein L23P); rplD (LSU ribosomal protein L4P); rplC (LSU ribosomal protein L3P); rpmA (PFAM: ribosomal protein L27); rplU (LSU ribosomal protein L21P); rpsN (SSU ribosomal protein S14P); Tery_3283 (PFAM: ribosomal protein L25); rpmG (PFAM: ribosomal protein L33); rpsR (SSU ribosomal protein S18P); rpsF (SSU ribosomal protein S6P); infB (Bacterial translation initiation factor 2 (bIF-2)); rpmB (PFAM: ribosomal protein L28); rpmH (PFAM: ribosomal protein L34) -> Ribosome
Tery_1037 (PFAM: cyclic nucleotide-binding); Tery_1557 (Transcriptional regulator, Crp/Fnr family); Tery_2023 (Transcriptional regulator, Crp/Fnr family); Tery_2905 (PFAM: cyclic nucleotide-binding); Tery_4902 (KEGG: ava:Ava_2898 hypothetical protein) -> Cyclic nucleotide-monophosphate binding domain
Tery_0091 (Hypothetical protein); cofG (FO synthase subunit 1); Tery_0547 (Hypothetical protein); Tery_0548 (Hypothetical protein); Tery_0550 (TIGRFAM: conserved hypothetical protein); Tery_0551 (KEGG: ana:all2115 hypothetical protein); Tery_0724 (KEGG: ava:Ava_4064 hypothetical protein); Tery_0739 (Serine phosphatase); Tery_0920 (Anti-sigma-factor antagonist); Tery_0921 (PFAM: response regulator receiveR Stage II sporulation E); Tery_0922 (Putative anti-sigma regulatory factor, serine/threonine protein kinase); Tery_1167 (Anti-sigma-factor antagonist); Tery_1673 (KEGG: ava:Ava_B0277 hypothetical protein); cofH (FO synthase subunit 2); Tery_2164 (PFAM: ABC transporter related); Tery_2165 (PFAM: Mammalian cell entry related chemotaxis sensory transducer); Tery_2243 (KEGG: ava:Ava_3633 putative anti-sigma regulatory factor (Ser/Thr prot); Tery_2737 (KEGG: ava:Ava_1849 hypothetical protein); Tery_2738 (KEGG: ava:Ava_1850 hypothetical protein); Tery_3053 (PFAM: protein of unknown function DUF140); Tery_3624 (KEGG: ava:Ava_5051 hypothetical protein); Tery_3890 (PFAM: Sulfate transporter/antisigma-factor antagonist STAS); Tery_3916 (RNA polymerase, sigma 28 subunit); Tery_4817 (PFAM: response regulator receiveR GAF Stage II sporulation E); Tery_4818 (Putative anti-sigma regulatory factor, serine/threonine protein kinase); Tery_5013 (Putative anti-sigma regulatory factor, serine/threonine protein kinase); Tery_5014 (Serine phosphatase); Tery_5015 (Anti-sigma-factor antagonist); Tery_5017 (Anti-sigma-factor antagonist) -> Mixed, incl. Transcription regulator activity, and Cytoskeletal motor activity
Tery_0091 (Hypothetical protein); cofG (FO synthase subunit 1); Tery_0739 (Serine phosphatase); Tery_0920 (Anti-sigma-factor antagonist); Tery_0921 (PFAM: response regulator receiveR Stage II sporulation E); Tery_0922 (Putative anti-sigma regulatory factor, serine/threonine protein kinase); Tery_1167 (Anti-sigma-factor antagonist); Tery_1673 (KEGG: ava:Ava_B0277 hypothetical protein); cofH (FO synthase subunit 2); Tery_2164 (PFAM: ABC transporter related); Tery_2165 (PFAM: Mammalian cell entry related chemotaxis sensory transducer); Tery_2243 (KEGG: ava:Ava_3633 putative anti-sigma regulatory factor (Ser/Thr prot); Tery_2737 (KEGG: ava:Ava_1849 hypothetical protein); Tery_2738 (KEGG: ava:Ava_1850 hypothetical protein); Tery_3053 (PFAM: protein of unknown function DUF140); Tery_3890 (PFAM: Sulfate transporter/antisigma-factor antagonist STAS); Tery_4817 (PFAM: response regulator receiveR GAF Stage II sporulation E); Tery_4818 (Putative anti-sigma regulatory factor, serine/threonine protein kinase); Tery_5013 (Putative anti-sigma regulatory factor, serine/threonine protein kinase); Tery_5014 (Serine phosphatase); Tery_5015 (Anti-sigma-factor antagonist); Tery_5017 (Anti-sigma-factor antagonist) -> Mixed, incl. Anti-sigma factor antagonist activity, and Lipid transport
Tery_0091 (Hypothetical protein); cofG (FO synthase subunit 1); Tery_0739 (Serine phosphatase); Tery_0920 (Anti-sigma-factor antagonist); Tery_0921 (PFAM: response regulator receiveR Stage II sporulation E); Tery_0922 (Putative anti-sigma regulatory factor, serine/threonine protein kinase); Tery_1167 (Anti-sigma-factor antagonist); Tery_1673 (KEGG: ava:Ava_B0277 hypothetical protein); cofH (FO synthase subunit 2); Tery_2243 (KEGG: ava:Ava_3633 putative anti-sigma regulatory factor (Ser/Thr prot); Tery_3890 (PFAM: Sulfate transporter/antisigma-factor antagonist STAS); Tery_4817 (PFAM: response regulator receiveR GAF Stage II sporulation E); Tery_4818 (Putative anti-sigma regulatory factor, serine/threonine protein kinase); Tery_5013 (Putative anti-sigma regulatory factor, serine/threonine protein kinase); Tery_5014 (Serine phosphatase); Tery_5017 (Anti-sigma-factor antagonist) -> Mixed, incl. STAS domain, and Sigma factor antagonist activity
cofG (FO synthase subunit 1); Tery_0739 (Serine phosphatase); Tery_0920 (Anti-sigma-factor antagonist); Tery_1167 (Anti-sigma-factor antagonist); cofH (FO synthase subunit 2); Tery_2243 (KEGG: ava:Ava_3633 putative anti-sigma regulatory factor (Ser/Thr prot); Tery_4817 (PFAM: response regulator receiveR GAF Stage II sporulation E); Tery_4818 (Putative anti-sigma regulatory factor, serine/threonine protein kinase); Tery_5013 (Putative anti-sigma regulatory factor, serine/threonine protein kinase); Tery_5014 (Serine phosphatase); Tery_5017 (Anti-sigma-factor antagonist) -> Mixed, incl. STAS domain, and F420, menaquinone cofactor biosynthesis
Tery_0739 (Serine phosphatase); Tery_0920 (Anti-sigma-factor antagonist); Tery_1167 (Anti-sigma-factor antagonist); Tery_2243 (KEGG: ava:Ava_3633 putative anti-sigma regulatory factor (Ser/Thr prot); Tery_4817 (PFAM: response regulator receiveR GAF Stage II sporulation E); Tery_4818 (Putative anti-sigma regulatory factor, serine/threonine protein kinase) -> STAS domain, and PPM-type phosphatase-like domain
rpsO (SSU ribosomal protein S15P); rplL (LSU ribosomal protein L12P); rplJ (LSU ribosomal protein L10P); rplA (LSU ribosomal protein L1P); rplS (LSU ribosomal protein L19P); rpsD (SSU ribosomal protein S4P); rpsL (SSU ribosomal protein S12P); rpsG (SSU ribosomal protein S7P); rpmF (TIGRFAM: ribosomal protein L32); rpsB (PFAM: ribosomal protein S2); rplI (LSU ribosomal protein L9P); rpmI (PFAM: ribosomal protein L35); rplT (LSU ribosomal protein L20P); rpsP (PFAM: ribosomal protein S16); rpsT (SSU ribosomal protein S20P); rpmE (LSU ribosomal protein L31P); rpsI (PFAM: ribosomal protein S9); rplM (LSU ribosomal protein L13P); rplQ (PFAM: ribosomal protein L17); rpsK (SSU ribosomal protein S11P); rpsM (SSU ribosomal protein S13P); rpmJ (PFAM: ribosomal protein L36); rplO (LSU ribosomal protein L15P); rpsE (SSU ribosomal protein S5P); rplR (LSU ribosomal protein L18P); rplF (LSU ribosomal protein L6P); rpsH (SSU ribosomal protein S8P); rplE (LSU ribosomal protein L5P); rplX (LSU ribosomal protein L24P); rplN (LSU ribosomal protein L14P); rpsQ (SSU ribosomal protein S17P); rpmC (PFAM: ribosomal protein L29); rplP (LSU ribosomal protein L16P); rplV (LSU ribosomal protein L22P); rpsS (SSU ribosomal protein S19P); rplB (LSU ribosomal protein L2P); rplW (LSU ribosomal protein L23P); rplC (LSU ribosomal protein L3P); rpmA (PFAM: ribosomal protein L27); rplU (LSU ribosomal protein L21P); rpsN (SSU ribosomal protein S14P); rpmG (PFAM: ribosomal protein L33); rpsR (SSU ribosomal protein S18P); rpmB (PFAM: ribosomal protein L28) -> Ribosome
Tery_2164 (PFAM: ABC transporter related); Tery_2165 (PFAM: Mammalian cell entry related chemotaxis sensory transducer); Tery_2737 (KEGG: ava:Ava_1849 hypothetical protein); Tery_2738 (KEGG: ava:Ava_1850 hypothetical protein); Tery_3053 (PFAM: protein of unknown function DUF140); Tery_5015 (Anti-sigma-factor antagonist) -> Phospholipid transport, and OmpA family
rpsO (SSU ribosomal protein S15P); rplL (LSU ribosomal protein L12P); rplJ (LSU ribosomal protein L10P); rplA (LSU ribosomal protein L1P); rplS (LSU ribosomal protein L19P); rpsD (SSU ribosomal protein S4P); rpsL (SSU ribosomal protein S12P); rpsG (SSU ribosomal protein S7P); rpsB (PFAM: ribosomal protein S2); rplI (LSU ribosomal protein L9P); rplT (LSU ribosomal protein L20P); rpsP (PFAM: ribosomal protein S16); rpsI (PFAM: ribosomal protein S9); rplQ (PFAM: ribosomal protein L17); rpsK (SSU ribosomal protein S11P); rpsM (SSU ribosomal protein S13P); rpmJ (PFAM: ribosomal protein L36); rplO (LSU ribosomal protein L15P); rpsE (SSU ribosomal protein S5P); rplR (LSU ribosomal protein L18P); rplF (LSU ribosomal protein L6P); rpsH (SSU ribosomal protein S8P); rplE (LSU ribosomal protein L5P); rplX (LSU ribosomal protein L24P); rplN (LSU ribosomal protein L14P); rpsQ (SSU ribosomal protein S17P); rpmC (PFAM: ribosomal protein L29); rplP (LSU ribosomal protein L16P); rplV (LSU ribosomal protein L22P); rpsS (SSU ribosomal protein S19P); rplB (LSU ribosomal protein L2P); rplW (LSU ribosomal protein L23P); rplC (LSU ribosomal protein L3P); rpmA (PFAM: ribosomal protein L27); rpsN (SSU ribosomal protein S14P); rpsR (SSU ribosomal protein S18P) -> Ribosome
rpsD (SSU ribosomal protein S4P); rpsG (SSU ribosomal protein S7P); rpsK (SSU ribosomal protein S11P); rpsM (SSU ribosomal protein S13P); rpmJ (PFAM: ribosomal protein L36); rplO (LSU ribosomal protein L15P); rpsE (SSU ribosomal protein S5P); rplR (LSU ribosomal protein L18P); rplF (LSU ribosomal protein L6P); rpsH (SSU ribosomal protein S8P); rplX (LSU ribosomal protein L24P); rplN (LSU ribosomal protein L14P); rpsQ (SSU ribosomal protein S17P); rpmC (PFAM: ribosomal protein L29); rplP (LSU ribosomal protein L16P); rplV (LSU ribosomal protein L22P); rpsS (SSU ribosomal protein S19P); rplB (LSU ribosomal protein L2P); rplW (LSU ribosomal protein L23P); rplC (LSU ribosomal protein L3P); rpsN (SSU ribosomal protein S14P) -> rRNA-binding
Tery_3803 (KaiA); kaiB (Circadian clock protein KaiB); kaiC (Circadian clock protein KaiC); Tery_3915 (PFAM: transcriptional regulator PadR-like); Tery_4671 (KaiB) -> Rhythmic process
Tery_0163 (Maf protein); Tery_0485 (PFAM: Radical SAM); Tery_0486 (KEGG: ava:Ava_1278 hypothetical protein); Tery_0733 (PFAM: protein of unknown function UPF0102); Tery_0911 (KEGG: ava:Ava_0976 hypothetical protein); Tery_1605 (TIGRFAM: type IV pilus assembly protein PilM); Tery_1606 (PFAM: Fimbrial assembly); Tery_1607 (KEGG: ana:alr1030 type IV pilus assembly protein PilO); Tery_1609 (PFAM: type II and III secretion system protein NolW-like Secretin/TonB); Tery_1745 (PFAM: type II secretion system protein); Tery_1746 (Hypothetical protein); Tery_1747 (KEGG: syn:slr0161 twitching motility protein); Tery_1748 (PFAM: type II secretion system protein E); Tery_1870 (KEGG: ana:all3087 hypothetical protein); Tery_2250 (PFAM: peptidase M48, Ste24p); Tery_2388 (PHA accumulation regulator DNA-binding-like); Tery_2667 (PFAM: DNA repair protein RadC); Tery_2683 (Type 4 prepilin peptidase 1. Aspartic peptidase. MEROPS family A24A); Tery_2786 (Conserved hypothetical protein); Tery_2933 (TIGRFAM: DNA protecting protein DprA); Tery_3158 (Hypothetical protein); Tery_3159 (Hypothetical protein); Tery_3864 (PFAM: ComEC/Rec2-related protein); Tery_4117 (PHA accumulation regulator DNA-binding-like); Tery_4118 (TIGRFAM: Prepilin-type cleavage/methylation-like); Tery_4119 (TIGRFAM: Prepilin-type cleavage/methylation-like); Tery_4672 (TIGRFAM: twitching motility protein); Tery_4765 (Mg chelatase, subunit ChlI) -> Mixed, incl. Type II protein secretion system complex, and Pilus organization
Tery_0733 (PFAM: protein of unknown function UPF0102); Tery_0911 (KEGG: ava:Ava_0976 hypothetical protein); Tery_1605 (TIGRFAM: type IV pilus assembly protein PilM); Tery_1606 (PFAM: Fimbrial assembly); Tery_1607 (KEGG: ana:alr1030 type IV pilus assembly protein PilO); Tery_1609 (PFAM: type II and III secretion system protein NolW-like Secretin/TonB); Tery_1745 (PFAM: type II secretion system protein); Tery_1747 (KEGG: syn:slr0161 twitching motility protein); Tery_1748 (PFAM: type II secretion system protein E); Tery_1870 (KEGG: ana:all3087 hypothetical protein); Tery_2388 (PHA accumulation regulator DNA-binding-like); Tery_2683 (Type 4 prepilin peptidase 1. Aspartic peptidase. MEROPS family A24A); Tery_2933 (TIGRFAM: DNA protecting protein DprA); Tery_3864 (PFAM: ComEC/Rec2-related protein); Tery_4117 (PHA accumulation regulator DNA-binding-like); Tery_4118 (TIGRFAM: Prepilin-type cleavage/methylation-like); Tery_4119 (TIGRFAM: Prepilin-type cleavage/methylation-like); Tery_4672 (TIGRFAM: twitching motility protein); Tery_4765 (Mg chelatase, subunit ChlI) -> Mixed, incl. Pilus organization, and Protein secretion by the type II secretion system
Tery_1605 (TIGRFAM: type IV pilus assembly protein PilM); Tery_1606 (PFAM: Fimbrial assembly); Tery_1607 (KEGG: ana:alr1030 type IV pilus assembly protein PilO); Tery_1609 (PFAM: type II and III secretion system protein NolW-like Secretin/TonB); Tery_1745 (PFAM: type II secretion system protein); Tery_1747 (KEGG: syn:slr0161 twitching motility protein); Tery_1748 (PFAM: type II secretion system protein E); Tery_2388 (PHA accumulation regulator DNA-binding-like); Tery_2683 (Type 4 prepilin peptidase 1. Aspartic peptidase. MEROPS family A24A); Tery_4672 (TIGRFAM: twitching motility protein) -> Pilus organization, and Type II protein secretion system complex
Tery_1745 (PFAM: type II secretion system protein); Tery_1747 (KEGG: syn:slr0161 twitching motility protein); Tery_1748 (PFAM: type II secretion system protein E); Tery_2388 (PHA accumulation regulator DNA-binding-like); Tery_2683 (Type 4 prepilin peptidase 1. Aspartic peptidase. MEROPS family A24A) -> Type II/IV secretion system protein, and Type IV pilin-like G and H, putative
